# Fatty acid degradation - Parvimonas parva
KEGG pathway ppag00071
Organism: Parvimonas parva (Prokaryotes > Bacteria > other Bacillota > Parvimonas)
Genes are placed on KEGG's reference pathway by orthology. The organism may not use every step.
Only part of this genome's gene assignments is listed here.
Class: Metabolism > Lipid metabolism

## Reactions
Primary alcohol <=> Aldehyde. Primary alcohol + NAD+ <=> Aldehyde + NADH + H+ (R00623, EC 1.1.1.1). Catalysed by alcohol dehydrogenase, propanol-preferring: adhP (GAI15033_00360).
